L-kynurenine degradation in Lacibacter sediminis

Class: Amino-acid degradation. Proteins placed by automatic annotation (unreviewed entries).

Sub-pathway: L-alanine and anthranilate from L-kynurenine
Step 1 of 1: kynureninase (EC 3.7.1.3). Genes: kynU (H4075_08175, A0A7G5XKZ1)
  L-kynurenine + H2O = anthranilate + L-alanine + H(+) [RHEA:16813]
  3-hydroxy-L-kynurenine + H2O = 3-hydroxyanthranilate + L-alanine + H(+) [RHEA:25143]
